L-arginine degradation via ADI pathway in Mycobacterium attenuatum

Class: Amino-acid degradation. Proteins placed by automatic annotation (unreviewed entries).

Sub-pathway: carbamoyl phosphate from L-arginine
Step 1 of 2: arginine deiminase (EC 3.5.3.6). Genes: arcA (LAUMK136_04357, A0A498QC74)
  L-arginine + H2O = L-citrulline + NH4(+) [RHEA:19597]
